Saccharomyces_eubayanus (Yeast-Species-GEMs, models): Reactions with no subsystem (part 9 of 11)
Organism: Saccharomyces eubayanus
1861 reactions and 398 genes.

1416. phosphatidyl-L-serine (1-16:0, 2-18:1) transport, ER membrane-cell envelope
   phosphatidyl-L-serine (1-16:0, 2-18:1) [endoplasmic reticulum membrane] ⇌ phosphatidyl-L-serine (1-16:0, 2-18:1) [cell envelope]
   Genes: A0A0L8RH87_SACEU

1417. phosphatidyl-L-serine (1-16:1, 2-18:1) transport, ER membrane-cell envelope
   phosphatidyl-L-serine (1-16:1, 2-18:1) [endoplasmic reticulum membrane] ⇌ phosphatidyl-L-serine (1-16:1, 2-18:1) [cell envelope]
   Genes: A0A0L8RH87_SACEU

1418. phosphatidyl-L-serine (1-18:0, 2-18:1) transport, ER membrane-cell envelope
   phosphatidyl-L-serine (1-18:0, 2-18:1) [endoplasmic reticulum membrane] ⇌ phosphatidyl-L-serine (1-18:0, 2-18:1) [cell envelope]
   Genes: A0A0L8RH87_SACEU

1419. phosphatidyl-L-serine (1-18:1, 2-18:1) transport, ER membrane-cell envelope
   phosphatidyl-L-serine (1-18:1, 2-18:1) [endoplasmic reticulum membrane] ⇌ phosphatidyl-L-serine (1-18:1, 2-18:1) [cell envelope]
   Genes: A0A0L8RH87_SACEU

1420. lignoceric acid transport, cell envelope-ER membrane
   lignoceric acid [cell envelope] ⇌ lignoceric acid [endoplasmic reticulum membrane]

1421. lignoceric acid transport, ER membrane-lipid particle
   lignoceric acid [endoplasmic reticulum membrane] ⇌ lignoceric acid [lipid particle]

1422. fatty-acid--CoA ligase (lignoceric acid), lipid particle
   coenzyme A + ATP + lignoceric acid ⇌ diphosphate + AMP + tetracosanoyl-CoA  (lipid particle)
   Genes: A0A0L8RLL6_SACEU

1423. lignoceric acid transport, ER membrane-ER
   lignoceric acid [endoplasmic reticulum membrane] ⇌ lignoceric acid [endoplasmic reticulum]

1424. cerotic acid transport, cell envelope-ER membrane
   cerotic acid [cell envelope] ⇌ cerotic acid [endoplasmic reticulum membrane]

1425. cerotic acid transport, ER membrane-lipid particle
   cerotic acid [endoplasmic reticulum membrane] ⇌ cerotic acid [lipid particle]

1426. fatty-acid--CoA ligase (cerotic acid), lipid particle
   coenzyme A + ATP + cerotic acid ⇌ diphosphate + AMP + hexacosanoyl-CoA  (lipid particle)
   Genes: A0A0L8RLL6_SACEU

1427. cerotic acid transport, ER membrane-ER
   cerotic acid [endoplasmic reticulum membrane] ⇌ cerotic acid [endoplasmic reticulum]

1428. phosphatidate (1-16:0, 2-16:1) transport, cell envelope-ER membrane
   phosphatidate (1-16:0, 2-16:1) [cell envelope] ⇌ phosphatidate (1-16:0, 2-16:1) [endoplasmic reticulum membrane]

1429. phosphatidate (1-16:0, 2-16:1) transport, ER membrane-mitochondrial membrane
   phosphatidate (1-16:0, 2-16:1) [endoplasmic reticulum membrane] ⇌ phosphatidate (1-16:0, 2-16:1) [mitochondrial membrane]

1430. phosphatidate (1-16:0, 2-16:1) transport, ER membrane-Golgi membrane
   phosphatidate (1-16:0, 2-16:1) [endoplasmic reticulum membrane] ⇌ phosphatidate (1-16:0, 2-16:1) [Golgi membrane]

1431. PA phosphatase (1-16:0, 2-16:1), Golgi membrane, EC 3.1.3.-, 3.1.3.4
   phosphatidate (1-16:0, 2-16:1) + H2O → phosphate + diglyceride (1-16:0, 2-16:1)  (Golgi membrane)
   Genes: A0A0L8RQ67_SACEU

1432. PA kinase (1-16:0, 2-16:1), Golgi membrane
   phosphatidate (1-16:0, 2-16:1) + ATP ⇌ ADP + 1,2-diacylglycerol 3-diphosphate (1-16:0, 2-16:1)  (Golgi membrane)

1433. DGPP phosphatase (1-16:0, 2-16:1), Golgi membrane, EC 3.1.3.-, 3.1.3.4
   H2O + 1,2-diacylglycerol 3-diphosphate (1-16:0, 2-16:1) → phosphatidate (1-16:0, 2-16:1) + phosphate + H+  (Golgi membrane)
   Genes: A0A0L8RQ67_SACEU

1434. phosphatidate (1-16:0, 2-16:1) transport, ER membrane-vacuolar membrane
   phosphatidate (1-16:0, 2-16:1) [endoplasmic reticulum membrane] ⇌ phosphatidate (1-16:0, 2-16:1) [vacuolar membrane]

1435. PA kinase (1-16:0, 2-16:1), vacuolar membrane
   phosphatidate (1-16:0, 2-16:1) + ATP ⇌ ADP + 1,2-diacylglycerol 3-diphosphate (1-16:0, 2-16:1)  (vacuolar membrane)

1436. phosphatidate (1-16:0, 2-16:1) [endoplasmic reticulum membrane] SLIME rxn
   phosphatidate (1-16:0, 2-16:1) [endoplasmic reticulum membrane] → 0.64487 phosphatidate backbone [endoplasmic reticulum membrane] + 0.256429 C16:0 chain [cytoplasm] + 0.254413 C16:1 chain [cytoplasm]
   Note: NOTES: pseudo-reaction part of the SLIMEr formalism (PR #112); units in mg/gDWh

1437. phosphatidate (1-16:1, 2-16:1) transport, cell envelope-ER membrane
   phosphatidate (1-16:1, 2-16:1) [cell envelope] ⇌ phosphatidate (1-16:1, 2-16:1) [endoplasmic reticulum membrane]

1438. phosphatidate (1-16:1, 2-16:1) transport, ER membrane-mitochondrial membrane
   phosphatidate (1-16:1, 2-16:1) [endoplasmic reticulum membrane] ⇌ phosphatidate (1-16:1, 2-16:1) [mitochondrial membrane]

1439. phosphatidate (1-16:1, 2-16:1) transport, ER membrane-Golgi membrane
   phosphatidate (1-16:1, 2-16:1) [endoplasmic reticulum membrane] ⇌ phosphatidate (1-16:1, 2-16:1) [Golgi membrane]

1440. PA phosphatase (1-16:1, 2-16:1), Golgi membrane, EC 3.1.3.-, 3.1.3.4
   H2O + phosphatidate (1-16:1, 2-16:1) → phosphate + diglyceride (1-16:1, 2-16:1)  (Golgi membrane)
   Genes: A0A0L8RQ67_SACEU

1441. PA kinase (1-16:1, 2-16:1), Golgi membrane
   phosphatidate (1-16:1, 2-16:1) + ATP ⇌ ADP + 1,2-diacylglycerol 3-diphosphate (1-16:1, 2-16:1)  (Golgi membrane)

1442. DGPP phosphatase (1-16:1, 2-16:1), Golgi membrane, EC 3.1.3.-, 3.1.3.4
   H2O + 1,2-diacylglycerol 3-diphosphate (1-16:1, 2-16:1) → phosphate + phosphatidate (1-16:1, 2-16:1) + H+  (Golgi membrane)
   Genes: A0A0L8RQ67_SACEU

1443. phosphatidate (1-16:1, 2-16:1) transport, ER membrane-vacuolar membrane
   phosphatidate (1-16:1, 2-16:1) [endoplasmic reticulum membrane] ⇌ phosphatidate (1-16:1, 2-16:1) [vacuolar membrane]

1444. PA kinase (1-16:1, 2-16:1), vacuolar membrane
   phosphatidate (1-16:1, 2-16:1) + ATP ⇌ ADP + 1,2-diacylglycerol 3-diphosphate (1-16:1, 2-16:1)  (vacuolar membrane)

1445. phosphatidate (1-16:1, 2-16:1) [endoplasmic reticulum membrane] SLIME rxn
   phosphatidate (1-16:1, 2-16:1) [endoplasmic reticulum membrane] → 0.64487 phosphatidate backbone [endoplasmic reticulum membrane] + 0.508826 C16:1 chain [cytoplasm]
   Note: NOTES: pseudo-reaction part of the SLIMEr formalism (PR #112); units in mg/gDWh

1446. phosphatidate (1-18:0, 2-16:1) transport, cell envelope-ER membrane
   phosphatidate (1-18:0, 2-16:1) [cell envelope] ⇌ phosphatidate (1-18:0, 2-16:1) [endoplasmic reticulum membrane]

1447. phosphatidate (1-18:0, 2-16:1) transport, ER membrane-mitochondrial membrane
   phosphatidate (1-18:0, 2-16:1) [endoplasmic reticulum membrane] ⇌ phosphatidate (1-18:0, 2-16:1) [mitochondrial membrane]

1448. phosphatidate (1-18:0, 2-16:1) transport, ER membrane-Golgi membrane
   phosphatidate (1-18:0, 2-16:1) [endoplasmic reticulum membrane] ⇌ phosphatidate (1-18:0, 2-16:1) [Golgi membrane]

1449. PA phosphatase (1-18:0, 2-16:1), Golgi membrane, EC 3.1.3.-, 3.1.3.4
   H2O + phosphatidate (1-18:0, 2-16:1) → phosphate + diglyceride (1-18:0, 2-16:1)  (Golgi membrane)
   Genes: A0A0L8RQ67_SACEU

1450. PA kinase (1-18:0, 2-16:1), Golgi membrane
   phosphatidate (1-18:0, 2-16:1) + ATP ⇌ ADP + 1,2-diacylglycerol 3-diphosphate (1-18:0, 2-16:1)  (Golgi membrane)

1451. DGPP phosphatase (1-18:0, 2-16:1), Golgi membrane, EC 3.1.3.-, 3.1.3.4
   H2O + 1,2-diacylglycerol 3-diphosphate (1-18:0, 2-16:1) → phosphate + phosphatidate (1-18:0, 2-16:1) + H+  (Golgi membrane)
   Genes: A0A0L8RQ67_SACEU

1452. phosphatidate (1-18:0, 2-16:1) transport, ER membrane-vacuolar membrane
   phosphatidate (1-18:0, 2-16:1) [endoplasmic reticulum membrane] ⇌ phosphatidate (1-18:0, 2-16:1) [vacuolar membrane]

1453. PA kinase (1-18:0, 2-16:1), vacuolar membrane
   phosphatidate (1-18:0, 2-16:1) + ATP ⇌ ADP + 1,2-diacylglycerol 3-diphosphate (1-18:0, 2-16:1)  (vacuolar membrane)

1454. phosphatidate (1-18:0, 2-16:1) [endoplasmic reticulum membrane] SLIME rxn
   phosphatidate (1-18:0, 2-16:1) [endoplasmic reticulum membrane] → 0.67494 phosphatidate backbone [endoplasmic reticulum membrane] + 0.254413 C16:1 chain [cytoplasm] + 0.284483 C18:0 chain [cytoplasm]
   Note: NOTES: pseudo-reaction part of the SLIMEr formalism (PR #112); units in mg/gDWh

1455. phosphatidate (1-18:1, 2-16:1) transport, cell envelope-ER membrane
   phosphatidate (1-18:1, 2-16:1) [cell envelope] ⇌ phosphatidate (1-18:1, 2-16:1) [endoplasmic reticulum membrane]

1456. phosphatidate (1-18:1, 2-16:1) transport, ER membrane-mitochondrial membrane
   phosphatidate (1-18:1, 2-16:1) [endoplasmic reticulum membrane] ⇌ phosphatidate (1-18:1, 2-16:1) [mitochondrial membrane]

1457. phosphatidate (1-18:1, 2-16:1) transport, ER membrane-Golgi membrane
   phosphatidate (1-18:1, 2-16:1) [endoplasmic reticulum membrane] ⇌ phosphatidate (1-18:1, 2-16:1) [Golgi membrane]

1458. PA phosphatase (1-18:1, 2-16:1), Golgi membrane, EC 3.1.3.-, 3.1.3.4
   H2O + phosphatidate (1-18:1, 2-16:1) → phosphate + diglyceride (1-18:1, 2-16:1)  (Golgi membrane)
   Genes: A0A0L8RQ67_SACEU

1459. PA kinase (1-18:1, 2-16:1), Golgi membrane
   phosphatidate (1-18:1, 2-16:1) + ATP ⇌ ADP + 1,2-diacylglycerol 3-diphosphate (1-18:1, 2-16:1)  (Golgi membrane)

1460. DGPP phosphatase (1-18:1, 2-16:1), Golgi membrane, EC 3.1.3.-, 3.1.3.4
   H2O + 1,2-diacylglycerol 3-diphosphate (1-18:1, 2-16:1) → phosphate + phosphatidate (1-18:1, 2-16:1) + H+  (Golgi membrane)
   Genes: A0A0L8RQ67_SACEU

1461. phosphatidate (1-18:1, 2-16:1) transport, ER membrane-vacuolar membrane
   phosphatidate (1-18:1, 2-16:1) [endoplasmic reticulum membrane] ⇌ phosphatidate (1-18:1, 2-16:1) [vacuolar membrane]

1462. PA kinase (1-18:1, 2-16:1), vacuolar membrane
   phosphatidate (1-18:1, 2-16:1) + ATP ⇌ ADP + 1,2-diacylglycerol 3-diphosphate (1-18:1, 2-16:1)  (vacuolar membrane)

1463. phosphatidate (1-18:1, 2-16:1) [endoplasmic reticulum membrane] SLIME rxn
   phosphatidate (1-18:1, 2-16:1) [endoplasmic reticulum membrane] → 0.672924 phosphatidate backbone [endoplasmic reticulum membrane] + 0.254413 C16:1 chain [cytoplasm] + 0.282467 C18:1 chain [cytoplasm]
   Note: NOTES: pseudo-reaction part of the SLIMEr formalism (PR #112); units in mg/gDWh

1464. 1-phosphatidyl-1D-myo-inositol 4-phosphate (1-16:0, 2-16:1) transport, cell envelope-ER membrane
   1-phosphatidyl-1D-myo-inositol 4-phosphate (1-16:0, 2-16:1) [cell envelope] ⇌ 1-phosphatidyl-1D-myo-inositol 4-phosphate (1-16:0, 2-16:1) [endoplasmic reticulum membrane]

1465. 1-phosphatidyl-1D-myo-inositol 4-phosphate (1-16:1, 2-16:1) transport, cell envelope-ER membrane
   1-phosphatidyl-1D-myo-inositol 4-phosphate (1-16:1, 2-16:1) [cell envelope] ⇌ 1-phosphatidyl-1D-myo-inositol 4-phosphate (1-16:1, 2-16:1) [endoplasmic reticulum membrane]

1466. 1-phosphatidyl-1D-myo-inositol 4-phosphate (1-18:0, 2-16:1) transport, cell envelope-ER membrane
   1-phosphatidyl-1D-myo-inositol 4-phosphate (1-18:0, 2-16:1) [cell envelope] ⇌ 1-phosphatidyl-1D-myo-inositol 4-phosphate (1-18:0, 2-16:1) [endoplasmic reticulum membrane]

1467. 1-phosphatidyl-1D-myo-inositol 4-phosphate (1-18:1, 2-16:1) transport, cell envelope-ER membrane
   1-phosphatidyl-1D-myo-inositol 4-phosphate (1-18:1, 2-16:1) [cell envelope] ⇌ 1-phosphatidyl-1D-myo-inositol 4-phosphate (1-18:1, 2-16:1) [endoplasmic reticulum membrane]

1468. 1-phosphatidyl-1D-myo-inositol 4-phosphate (1-16:0, 2-18:1) transport, cell envelope-ER membrane
   1-phosphatidyl-1D-myo-inositol 4-phosphate (1-16:0, 2-18:1) [cell envelope] ⇌ 1-phosphatidyl-1D-myo-inositol 4-phosphate (1-16:0, 2-18:1) [endoplasmic reticulum membrane]

1469. 1-phosphatidyl-1D-myo-inositol 4-phosphate (1-16:1, 2-18:1) transport, cell envelope-ER membrane
   1-phosphatidyl-1D-myo-inositol 4-phosphate (1-16:1, 2-18:1) [cell envelope] ⇌ 1-phosphatidyl-1D-myo-inositol 4-phosphate (1-16:1, 2-18:1) [endoplasmic reticulum membrane]

1470. 1-phosphatidyl-1D-myo-inositol 4-phosphate (1-18:0, 2-18:1) transport, cell envelope-ER membrane
   1-phosphatidyl-1D-myo-inositol 4-phosphate (1-18:0, 2-18:1) [cell envelope] ⇌ 1-phosphatidyl-1D-myo-inositol 4-phosphate (1-18:0, 2-18:1) [endoplasmic reticulum membrane]

1471. 1-phosphatidyl-1D-myo-inositol 4-phosphate (1-18:1, 2-18:1) transport, cell envelope-ER membrane
   1-phosphatidyl-1D-myo-inositol 4-phosphate (1-18:1, 2-18:1) [cell envelope] ⇌ 1-phosphatidyl-1D-myo-inositol 4-phosphate (1-18:1, 2-18:1) [endoplasmic reticulum membrane]

1472. 1-phosphatidyl-1D-myo-inositol 4,5-bisphosphate (1-16:0, 2-16:1) transport, cell envelope-ER membrane
   1-phosphatidyl-1D-myo-inositol 4,5-bisphosphate (1-16:0, 2-16:1) [cell envelope] ⇌ 1-phosphatidyl-1D-myo-inositol 4,5-bisphosphate (1-16:0, 2-16:1) [endoplasmic reticulum membrane]

1473. 1-phosphatidyl-1D-myo-inositol 4,5-bisphosphate (1-16:1, 2-16:1) transport, cell envelope-ER membrane
   1-phosphatidyl-1D-myo-inositol 4,5-bisphosphate (1-16:1, 2-16:1) [cell envelope] ⇌ 1-phosphatidyl-1D-myo-inositol 4,5-bisphosphate (1-16:1, 2-16:1) [endoplasmic reticulum membrane]

1474. 1-phosphatidyl-1D-myo-inositol 4,5-bisphosphate (1-18:0, 2-16:1) transport, cell envelope-ER membrane
   1-phosphatidyl-1D-myo-inositol 4,5-bisphosphate (1-18:0, 2-16:1) [cell envelope] ⇌ 1-phosphatidyl-1D-myo-inositol 4,5-bisphosphate (1-18:0, 2-16:1) [endoplasmic reticulum membrane]

1475. 1-phosphatidyl-1D-myo-inositol 4,5-bisphosphate (1-18:1, 2-16:1) transport, cell envelope-ER membrane
   1-phosphatidyl-1D-myo-inositol 4,5-bisphosphate (1-18:1, 2-16:1) [cell envelope] ⇌ 1-phosphatidyl-1D-myo-inositol 4,5-bisphosphate (1-18:1, 2-16:1) [endoplasmic reticulum membrane]

1476. 1-phosphatidyl-1D-myo-inositol 4,5-bisphosphate (1-16:0, 2-18:1) transport, cell envelope-ER membrane
   1-phosphatidyl-1D-myo-inositol 4,5-bisphosphate (1-16:0, 2-18:1) [cell envelope] ⇌ 1-phosphatidyl-1D-myo-inositol 4,5-bisphosphate (1-16:0, 2-18:1) [endoplasmic reticulum membrane]

1477. 1-phosphatidyl-1D-myo-inositol 4,5-bisphosphate (1-16:1, 2-18:1) transport, cell envelope-ER membrane
   1-phosphatidyl-1D-myo-inositol 4,5-bisphosphate (1-16:1, 2-18:1) [cell envelope] ⇌ 1-phosphatidyl-1D-myo-inositol 4,5-bisphosphate (1-16:1, 2-18:1) [endoplasmic reticulum membrane]

1478. 1-phosphatidyl-1D-myo-inositol 4,5-bisphosphate (1-18:0, 2-18:1) transport, cell envelope-ER membrane
   1-phosphatidyl-1D-myo-inositol 4,5-bisphosphate (1-18:0, 2-18:1) [cell envelope] ⇌ 1-phosphatidyl-1D-myo-inositol 4,5-bisphosphate (1-18:0, 2-18:1) [endoplasmic reticulum membrane]

1479. 1-phosphatidyl-1D-myo-inositol 4,5-bisphosphate (1-18:1, 2-18:1) transport, cell envelope-ER membrane
   1-phosphatidyl-1D-myo-inositol 4,5-bisphosphate (1-18:1, 2-18:1) [cell envelope] ⇌ 1-phosphatidyl-1D-myo-inositol 4,5-bisphosphate (1-18:1, 2-18:1) [endoplasmic reticulum membrane]

1480. zymosteryl palmitoleate transport, ER membrane-cell envelope
   zymosteryl palmitoleate [endoplasmic reticulum membrane] ⇌ zymosteryl palmitoleate [cell envelope]

1481. zymosteryl ester hydrolase (16:1), cell envelope, EC 3.1.1.13
   H2O + zymosteryl palmitoleate → H+ + zymosterol + palmitoleate  (cell envelope)
   Genes: A0A0L8RE63_SACEU or A0A0L8RE35_SACEU

1482. zymosteryl oleate transport, ER membrane-cell envelope
   zymosteryl oleate [endoplasmic reticulum membrane] ⇌ zymosteryl oleate [cell envelope]

1483. zymosteryl ester hydrolase (18:1), cell envelope, EC 3.1.1.13
   H2O + zymosteryl oleate → H+ + zymosterol + oleate  (cell envelope)
   Genes: A0A0L8RE63_SACEU or A0A0L8RE35_SACEU

1484. phosphate transport, ER-ER membrane
   phosphate [endoplasmic reticulum] → phosphate [endoplasmic reticulum membrane]

1485. 1-phosphatidyl-1D-myo-inositol 3,5-bisphosphate (1-16:0, 2-16:1) transport, vacuolar membrane-cell envelope
   1-phosphatidyl-1D-myo-inositol 3,5-bisphosphate (1-16:0, 2-16:1) [vacuolar membrane] ⇌ 1-phosphatidyl-1D-myo-inositol 3,5-bisphosphate (1-16:0, 2-16:1) [cell envelope]

1486. 1-phosphatidyl-1D-myo-inositol 3,5-bisphosphate (1-16:1, 2-16:1) transport, vacuolar membrane-cell envelope
   1-phosphatidyl-1D-myo-inositol 3,5-bisphosphate (1-16:1, 2-16:1) [vacuolar membrane] ⇌ 1-phosphatidyl-1D-myo-inositol 3,5-bisphosphate (1-16:1, 2-16:1) [cell envelope]

1487. 1-phosphatidyl-1D-myo-inositol 3,5-bisphosphate (1-18:0, 2-16:1) transport, vacuolar membrane-cell envelope
   1-phosphatidyl-1D-myo-inositol 3,5-bisphosphate (1-18:0, 2-16:1) [vacuolar membrane] ⇌ 1-phosphatidyl-1D-myo-inositol 3,5-bisphosphate (1-18:0, 2-16:1) [cell envelope]

1488. 1-phosphatidyl-1D-myo-inositol 3,5-bisphosphate (1-18:1, 2-16:1) transport, vacuolar membrane-cell envelope
   1-phosphatidyl-1D-myo-inositol 3,5-bisphosphate (1-18:1, 2-16:1) [vacuolar membrane] ⇌ 1-phosphatidyl-1D-myo-inositol 3,5-bisphosphate (1-18:1, 2-16:1) [cell envelope]

1489. 1-phosphatidyl-1D-myo-inositol 3,5-bisphosphate (1-16:0, 2-18:1) transport, vacuolar membrane-cell envelope
   1-phosphatidyl-1D-myo-inositol 3,5-bisphosphate (1-16:0, 2-18:1) [vacuolar membrane] ⇌ 1-phosphatidyl-1D-myo-inositol 3,5-bisphosphate (1-16:0, 2-18:1) [cell envelope]

1490. 1-phosphatidyl-1D-myo-inositol 3,5-bisphosphate (1-16:1, 2-18:1) transport, vacuolar membrane-cell envelope
   1-phosphatidyl-1D-myo-inositol 3,5-bisphosphate (1-16:1, 2-18:1) [vacuolar membrane] ⇌ 1-phosphatidyl-1D-myo-inositol 3,5-bisphosphate (1-16:1, 2-18:1) [cell envelope]

1491. 1-phosphatidyl-1D-myo-inositol 3,5-bisphosphate (1-18:0, 2-18:1) transport, vacuolar membrane-cell envelope
   1-phosphatidyl-1D-myo-inositol 3,5-bisphosphate (1-18:0, 2-18:1) [vacuolar membrane] ⇌ 1-phosphatidyl-1D-myo-inositol 3,5-bisphosphate (1-18:0, 2-18:1) [cell envelope]

1492. 1-phosphatidyl-1D-myo-inositol 3,5-bisphosphate (1-18:1, 2-18:1) transport, vacuolar membrane-cell envelope
   1-phosphatidyl-1D-myo-inositol 3,5-bisphosphate (1-18:1, 2-18:1) [vacuolar membrane] ⇌ 1-phosphatidyl-1D-myo-inositol 3,5-bisphosphate (1-18:1, 2-18:1) [cell envelope]

1493. H+ transport, mitochondrion-mitochondrial membrane
   H+ [mitochondrion] ⇌ H+ [mitochondrial membrane]

1494. CMP transport, mitochondrion-mitochondrial membrane
   CMP [mitochondrion] ⇌ CMP [mitochondrial membrane]
   Genes: A0A0L8RM25_SACEU

1495. phosphate transport, mitochondrion-mitochondrial membrane
   phosphate [mitochondrion] ⇌ phosphate [mitochondrial membrane]
   Genes: A0A0L8RKX4_SACEU or A0A0L8RGW8_SACEU or A0A0L8RFM0_SACEU

1496. diphosphate transport, mitochondrion-mitochondrial membrane
   diphosphate [mitochondrion] ⇌ diphosphate [mitochondrial membrane]

1497. non-growth associated maintenance reaction
   ATP + H2O → ADP + H+ + phosphate  (cytoplasm)

1498. protein pseudoreaction
   0.527012 Ala-tRNA(Ala) + 0.184592 Arg-tRNA(Arg) + 0.11682 Asn-tRNA(Asn) + 0.341731 Asp-tRNA(Asp) + 0.00758126 Cys-tRNA(Cys) + 0.12107 Gln-tRNA(Gln) + 0.34667 Glu-tRNA(Glu) + 0.333575 Gly-tRNA(Gly) + 0.0761572 His-tRNA(His) + 0.22135 Ile-tRNA(Ile) + 0.340467 Leu-tRNA(Leu) + 0.328751 Lys-tRNA(Lys) + 0.0582379 Met-tRNA(Met) + 0.153808 Phe-tRNA(Phe) + 0.189187 Pro-tRNA(Pro) + 0.212964 Ser-tRNA(Ser) + 0.219857 Thr-tRNA(Thr) + 0.0326224 Trp-tRNA(Trp) + 0.117165 Tyr-tRNA(Tyr) + 0.30394 Val-tRNA(Val) → 0.527012 tRNA(Ala) + 0.184592 tRNA(Arg) + 0.11682 tRNA(Asn) + 0.341731 tRNA(Asp) + 0.00758126 tRNA(Cys) + 0.12107 tRNA(Gln) + 0.34667 tRNA(Glu) + 0.333575 tRNA(Gly) + 0.0761572 tRNA(His) + 0.22135 tRNA(Ile) + 0.340467 tRNA(Leu) + 0.328751 tRNA(Lys) + 0.0582379 tRNA(Met) + 0.153808 tRNA(Phe) + 0.189187 tRNA(Pro) + 0.212964 tRNA(Ser) + 0.219857 tRNA(Thr) + 0.0326224 tRNA(Trp) + 0.117165 tRNA(Tyr) + 0.30394 tRNA(Val) + protein  (cytoplasm)

1499. L-arginyl-tRNA(Arg):protein arginyltransferase, EC 2.3.2.8
   Arg-tRNA(Arg) + Protein ⇌ H+ + tRNA(Arg) + L-Arginyl-protein  (cytoplasm)
   Genes: A0A0L8RIZ9_SACEU
   Note: NOTES: added after new annotation (PR #142)

1500. D-aminoacyl-tRNA deacylase (DTD) (EC 3.1.1.96) (D-tyrosyl-tRNA(Tyr) deacylase) (Gly-tRNA(Ala) deacylase) (EC 3.1.1.-)
   H2O + D-tyrosyl-tRNA(Tyr) ⇌ H+ + tRNA(Tyr) + D-tyrosine  (cytoplasm)
   Genes: A0A0L8RM03_SACEU
   Note: NOTES: added after new annotation (PR #142)

1501. ceramide-1 (C24) [Golgi] SLIME rxn
   ceramide-1 (C24) [Golgi] → 0.652142 ceramide backbone [Golgi] + 0.284483 C18:0 chain [cytoplasm] + 0.368644 C24:0 chain [cytoplasm]
   Note: NOTES: pseudo-reaction part of the SLIMEr formalism (PR #112); units in mg/gDWh

1502. ceramide-1 (C26) [Golgi] SLIME rxn
   ceramide-1 (C26) [Golgi] → 0.680196 ceramide backbone [Golgi] + 0.284483 C18:0 chain [cytoplasm] + 0.396698 C26:0 chain [cytoplasm]
   Note: NOTES: pseudo-reaction part of the SLIMEr formalism (PR #112); units in mg/gDWh

1503. ceramide-2 (C24) [Golgi] SLIME rxn
   ceramide-2 (C24) [Golgi] → 0.668141 ceramide backbone [Golgi] + 0.284483 C18:0 chain [cytoplasm] + 0.368644 C24:0 chain [cytoplasm]
   Note: NOTES: pseudo-reaction part of the SLIMEr formalism (PR #112); units in mg/gDWh

1504. ceramide-2 (C26) [Golgi] SLIME rxn
   ceramide-2 (C26) [Golgi] → 0.696195 ceramide backbone [Golgi] + 0.284483 C18:0 chain [cytoplasm] + 0.396698 C26:0 chain [cytoplasm]
   Note: NOTES: pseudo-reaction part of the SLIMEr formalism (PR #112); units in mg/gDWh

1505. ceramide-4 (C24) [Golgi] SLIME rxn
   ceramide-4 (C24) [Golgi] → 0.70014 ceramide backbone [Golgi] + 0.284483 C18:0 chain [cytoplasm] + 0.368644 C24:0 chain [cytoplasm]
   Note: NOTES: pseudo-reaction part of the SLIMEr formalism (PR #112); units in mg/gDWh

1506. ceramide-4 (C26) [Golgi] SLIME rxn
   ceramide-4 (C26) [Golgi] → 0.728194 ceramide backbone [Golgi] + 0.284483 C18:0 chain [cytoplasm] + 0.396698 C26:0 chain [cytoplasm]
   Note: NOTES: pseudo-reaction part of the SLIMEr formalism (PR #112); units in mg/gDWh

1507. phytosphingosine [endoplasmic reticulum] SLIME rxn
   phytosphingosine [endoplasmic reticulum] → 0.317513 long-chain base backbone [endoplasmic reticulum] + 0.284483 C18:0 chain [cytoplasm]
   Note: NOTES: pseudo-reaction part of the SLIMEr formalism (PR #112); units in mg/gDWh

1508. long-chain base transport
   long-chain base backbone [endoplasmic reticulum] → long-chain base backbone [cytoplasm]
   Note: NOTES: pseudo-reaction part of the SLIMEr formalism (PR #112); units in mg/gDWh

1509. phytosphingosine 1-phosphate [endoplasmic reticulum] SLIME rxn
   phytosphingosine 1-phosphate [endoplasmic reticulum] → 0.397493 long-chain base phosphate backbone [endoplasmic reticulum] + 0.284483 C18:0 chain [cytoplasm]
   Note: NOTES: pseudo-reaction part of the SLIMEr formalism (PR #112); units in mg/gDWh

1510. long-chain base phosphate transport
   long-chain base phosphate backbone [endoplasmic reticulum] → long-chain base phosphate backbone [cytoplasm]
   Note: NOTES: pseudo-reaction part of the SLIMEr formalism (PR #112); units in mg/gDWh

1511. sphinganine [endoplasmic reticulum] SLIME rxn
   sphinganine [endoplasmic reticulum] → 0.302521 long-chain base backbone [endoplasmic reticulum] + 0.284483 C18:0 chain [cytoplasm]
   Note: NOTES: pseudo-reaction part of the SLIMEr formalism (PR #112); units in mg/gDWh

1512. sphinganine 1-phosphate [endoplasmic reticulum] SLIME rxn
   sphinganine 1-phosphate [endoplasmic reticulum] → 0.380485 long-chain base phosphate backbone [endoplasmic reticulum] + 0.284483 C18:0 chain [cytoplasm]
   Note: NOTES: pseudo-reaction part of the SLIMEr formalism (PR #112); units in mg/gDWh

1513. sn-2-acyl-1-lysophosphatidylinositol (16:1) [endoplasmic reticulum membrane] SLIME rxn
   sn-2-acyl-1-lysophosphatidylinositol (16:1) [endoplasmic reticulum membrane] → 0.564567 sn-2-acyl-1-lysophosphatidylinositol backbone [endoplasmic reticulum membrane] + 0.254413 C16:1 chain [cytoplasm]
   Note: NOTES: pseudo-reaction part of the SLIMEr formalism (PR #112); units in mg/gDWh

1514. sn-2-acyl-1-lysophosphatidylinositol transport
   sn-2-acyl-1-lysophosphatidylinositol backbone [endoplasmic reticulum membrane] → sn-2-acyl-1-lysophosphatidylinositol backbone [cytoplasm]
   Note: NOTES: pseudo-reaction part of the SLIMEr formalism (PR #112); units in mg/gDWh

1515. sn-2-acyl-1-lysophosphatidylinositol (18:1) [endoplasmic reticulum membrane] SLIME rxn
   sn-2-acyl-1-lysophosphatidylinositol (18:1) [endoplasmic reticulum membrane] → 0.592621 sn-2-acyl-1-lysophosphatidylinositol backbone [endoplasmic reticulum membrane] + 0.282467 C18:1 chain [cytoplasm]
   Note: NOTES: pseudo-reaction part of the SLIMEr formalism (PR #112); units in mg/gDWh

1516. phosphatidylglycerol (1-16:0, 2-16:1) [mitochondrial membrane] SLIME rxn
   phosphatidylglycerol (1-16:0, 2-16:1) [mitochondrial membrane] → 0.720965 phosphatidylglycerol backbone [mitochondrial membrane] + 0.256429 C16:0 chain [cytoplasm] + 0.254413 C16:1 chain [cytoplasm]
   Note: NOTES: pseudo-reaction part of the SLIMEr formalism (PR #112); units in mg/gDWh

1517. phosphatidylglycerol transport
   phosphatidylglycerol backbone [mitochondrial membrane] → phosphatidylglycerol backbone [cytoplasm]
   Note: NOTES: pseudo-reaction part of the SLIMEr formalism (PR #112); units in mg/gDWh

1518. phosphatidylglycerol (1-16:1, 2-16:1) [mitochondrial membrane] SLIME rxn
   phosphatidylglycerol (1-16:1, 2-16:1) [mitochondrial membrane] → 0.71895 phosphatidylglycerol backbone [mitochondrial membrane] + 0.508826 C16:1 chain [cytoplasm]
   Note: NOTES: pseudo-reaction part of the SLIMEr formalism (PR #112); units in mg/gDWh

1519. phosphatidylglycerol (1-18:0, 2-16:1) [mitochondrial membrane] SLIME rxn
   phosphatidylglycerol (1-18:0, 2-16:1) [mitochondrial membrane] → 0.749019 phosphatidylglycerol backbone [mitochondrial membrane] + 0.254413 C16:1 chain [cytoplasm] + 0.284483 C18:0 chain [cytoplasm]
   Note: NOTES: pseudo-reaction part of the SLIMEr formalism (PR #112); units in mg/gDWh

1520. phosphatidylglycerol (1-18:1, 2-16:1) [mitochondrial membrane] SLIME rxn
   phosphatidylglycerol (1-18:1, 2-16:1) [mitochondrial membrane] → 0.747003 phosphatidylglycerol backbone [mitochondrial membrane] + 0.254413 C16:1 chain [cytoplasm] + 0.282467 C18:1 chain [cytoplasm]
   Note: NOTES: pseudo-reaction part of the SLIMEr formalism (PR #112); units in mg/gDWh

1521. phosphatidylglycerol (1-16:0, 2-18:1) [mitochondrial membrane] SLIME rxn
   phosphatidylglycerol (1-16:0, 2-18:1) [mitochondrial membrane] → 0.749019 phosphatidylglycerol backbone [mitochondrial membrane] + 0.256429 C16:0 chain [cytoplasm] + 0.282467 C18:1 chain [cytoplasm]
   Note: NOTES: pseudo-reaction part of the SLIMEr formalism (PR #112); units in mg/gDWh

1522. phosphatidylglycerol (1-16:1, 2-18:1) [mitochondrial membrane] SLIME rxn
   phosphatidylglycerol (1-16:1, 2-18:1) [mitochondrial membrane] → 0.747003 phosphatidylglycerol backbone [mitochondrial membrane] + 0.254413 C16:1 chain [cytoplasm] + 0.282467 C18:1 chain [cytoplasm]
   Note: NOTES: pseudo-reaction part of the SLIMEr formalism (PR #112); units in mg/gDWh

1523. cardiolipin (1-16:0, 2-16:1, 3-16:0, 4-16:1) [mitochondrial membrane] SLIME rxn
   cardiolipin (1-16:0, 2-16:1, 3-16:0, 4-16:1) [mitochondrial membrane] → 1.35185 cardiolipin backbone [mitochondrial membrane] + 0.512858 C16:0 chain [cytoplasm] + 0.508826 C16:1 chain [cytoplasm]
   Note: NOTES: pseudo-reaction part of the SLIMEr formalism (PR #112); units in mg/gDWh

1524. cardiolipin transport
   cardiolipin backbone [mitochondrial membrane] → cardiolipin backbone [cytoplasm]
   Note: NOTES: pseudo-reaction part of the SLIMEr formalism (PR #112); units in mg/gDWh

1525. cardiolipin (1-16:0, 2-16:1, 3-16:1, 4-16:1) [mitochondrial membrane] SLIME rxn
   cardiolipin (1-16:0, 2-16:1, 3-16:1, 4-16:1) [mitochondrial membrane] → 1.34782 cardiolipin backbone [mitochondrial membrane] + 0.256429 C16:0 chain [cytoplasm] + 0.763239 C16:1 chain [cytoplasm]
   Note: NOTES: pseudo-reaction part of the SLIMEr formalism (PR #112); units in mg/gDWh

1526. cardiolipin (1-16:0, 2-16:1, 3-18:0, 4-16:1) [mitochondrial membrane] SLIME rxn
   cardiolipin (1-16:0, 2-16:1, 3-18:0, 4-16:1) [mitochondrial membrane] → 1.37991 cardiolipin backbone [mitochondrial membrane] + 0.256429 C16:0 chain [cytoplasm] + 0.508826 C16:1 chain [cytoplasm] + 0.284483 C18:0 chain [cytoplasm]
   Note: NOTES: pseudo-reaction part of the SLIMEr formalism (PR #112); units in mg/gDWh

1527. cardiolipin (1-16:0, 2-16:1, 3-18:1, 4-16:1) [mitochondrial membrane] SLIME rxn
   cardiolipin (1-16:0, 2-16:1, 3-18:1, 4-16:1) [mitochondrial membrane] → 1.37587 cardiolipin backbone [mitochondrial membrane] + 0.256429 C16:0 chain [cytoplasm] + 0.508826 C16:1 chain [cytoplasm] + 0.282467 C18:1 chain [cytoplasm]
   Note: NOTES: pseudo-reaction part of the SLIMEr formalism (PR #112); units in mg/gDWh

1528. cardiolipin (1-16:0, 2-16:1, 3-16:0, 4-18:1) [mitochondrial membrane] SLIME rxn
   cardiolipin (1-16:0, 2-16:1, 3-16:0, 4-18:1) [mitochondrial membrane] → 1.37991 cardiolipin backbone [mitochondrial membrane] + 0.512858 C16:0 chain [cytoplasm] + 0.254413 C16:1 chain [cytoplasm] + 0.282467 C18:1 chain [cytoplasm]
   Note: NOTES: pseudo-reaction part of the SLIMEr formalism (PR #112); units in mg/gDWh

1529. cardiolipin (1-16:0, 2-16:1, 3-16:1, 4-18:1) [mitochondrial membrane] SLIME rxn
   cardiolipin (1-16:0, 2-16:1, 3-16:1, 4-18:1) [mitochondrial membrane] → 1.37587 cardiolipin backbone [mitochondrial membrane] + 0.256429 C16:0 chain [cytoplasm] + 0.508826 C16:1 chain [cytoplasm] + 0.282467 C18:1 chain [cytoplasm]
   Note: NOTES: pseudo-reaction part of the SLIMEr formalism (PR #112); units in mg/gDWh

1530. cardiolipin (1-16:1, 2-16:1, 3-16:0, 4-16:1) [mitochondrial membrane] SLIME rxn
   cardiolipin (1-16:1, 2-16:1, 3-16:0, 4-16:1) [mitochondrial membrane] → 1.34984 cardiolipin backbone [mitochondrial membrane] + 0.256429 C16:0 chain [cytoplasm] + 0.763239 C16:1 chain [cytoplasm]
   Note: NOTES: pseudo-reaction part of the SLIMEr formalism (PR #112); units in mg/gDWh

1531. cardiolipin (1-16:1, 2-16:1, 3-16:1, 4-16:1) [mitochondrial membrane] SLIME rxn
   cardiolipin (1-16:1, 2-16:1, 3-16:1, 4-16:1) [mitochondrial membrane] → 1.3458 cardiolipin backbone [mitochondrial membrane] + 1.01765 C16:1 chain [cytoplasm]
   Note: NOTES: pseudo-reaction part of the SLIMEr formalism (PR #112); units in mg/gDWh

1532. cardiolipin (1-16:1, 2-16:1, 3-18:0, 4-16:1) [mitochondrial membrane] SLIME rxn
   cardiolipin (1-16:1, 2-16:1, 3-18:0, 4-16:1) [mitochondrial membrane] → 1.37789 cardiolipin backbone [mitochondrial membrane] + 0.763239 C16:1 chain [cytoplasm] + 0.284483 C18:0 chain [cytoplasm]
   Note: NOTES: pseudo-reaction part of the SLIMEr formalism (PR #112); units in mg/gDWh

1533. cardiolipin (1-16:1, 2-16:1, 3-18:1, 4-16:1) [mitochondrial membrane] SLIME rxn
   cardiolipin (1-16:1, 2-16:1, 3-18:1, 4-16:1) [mitochondrial membrane] → 1.37386 cardiolipin backbone [mitochondrial membrane] + 0.763239 C16:1 chain [cytoplasm] + 0.282467 C18:1 chain [cytoplasm]
   Note: NOTES: pseudo-reaction part of the SLIMEr formalism (PR #112); units in mg/gDWh

1534. cardiolipin (1-16:1, 2-16:1, 3-16:0, 4-18:1) [mitochondrial membrane] SLIME rxn
   cardiolipin (1-16:1, 2-16:1, 3-16:0, 4-18:1) [mitochondrial membrane] → 1.37789 cardiolipin backbone [mitochondrial membrane] + 0.256429 C16:0 chain [cytoplasm] + 0.508826 C16:1 chain [cytoplasm] + 0.282467 C18:1 chain [cytoplasm]
   Note: NOTES: pseudo-reaction part of the SLIMEr formalism (PR #112); units in mg/gDWh

1535. cardiolipin (1-16:1, 2-16:1, 3-16:1, 4-18:1) [mitochondrial membrane] SLIME rxn
   cardiolipin (1-16:1, 2-16:1, 3-16:1, 4-18:1) [mitochondrial membrane] → 1.37386 cardiolipin backbone [mitochondrial membrane] + 0.763239 C16:1 chain [cytoplasm] + 0.282467 C18:1 chain [cytoplasm]
   Note: NOTES: pseudo-reaction part of the SLIMEr formalism (PR #112); units in mg/gDWh

1536. cardiolipin (1-18:0, 2-16:1, 3-16:0, 4-16:1) [mitochondrial membrane] SLIME rxn
   cardiolipin (1-18:0, 2-16:1, 3-16:0, 4-16:1) [mitochondrial membrane] → 1.37991 cardiolipin backbone [mitochondrial membrane] + 0.256429 C16:0 chain [cytoplasm] + 0.508826 C16:1 chain [cytoplasm] + 0.284483 C18:0 chain [cytoplasm]
   Note: NOTES: pseudo-reaction part of the SLIMEr formalism (PR #112); units in mg/gDWh

1537. cardiolipin (1-18:0, 2-16:1, 3-16:1, 4-16:1) [mitochondrial membrane] SLIME rxn
   cardiolipin (1-18:0, 2-16:1, 3-16:1, 4-16:1) [mitochondrial membrane] → 1.37587 cardiolipin backbone [mitochondrial membrane] + 0.763239 C16:1 chain [cytoplasm] + 0.284483 C18:0 chain [cytoplasm]
   Note: NOTES: pseudo-reaction part of the SLIMEr formalism (PR #112); units in mg/gDWh

1538. cardiolipin (1-18:0, 2-16:1, 3-18:0, 4-16:1) [mitochondrial membrane] SLIME rxn
   cardiolipin (1-18:0, 2-16:1, 3-18:0, 4-16:1) [mitochondrial membrane] → 1.40796 cardiolipin backbone [mitochondrial membrane] + 0.508826 C16:1 chain [cytoplasm] + 0.568965 C18:0 chain [cytoplasm]
   Note: NOTES: pseudo-reaction part of the SLIMEr formalism (PR #112); units in mg/gDWh

1539. cardiolipin (1-18:0, 2-16:1, 3-18:1, 4-16:1) [mitochondrial membrane] SLIME rxn
   cardiolipin (1-18:0, 2-16:1, 3-18:1, 4-16:1) [mitochondrial membrane] → 1.40393 cardiolipin backbone [mitochondrial membrane] + 0.508826 C16:1 chain [cytoplasm] + 0.284483 C18:0 chain [cytoplasm] + 0.282467 C18:1 chain [cytoplasm]
   Note: NOTES: pseudo-reaction part of the SLIMEr formalism (PR #112); units in mg/gDWh

1540. cardiolipin (1-18:0, 2-16:1, 3-16:0, 4-18:1) [mitochondrial membrane] SLIME rxn
   cardiolipin (1-18:0, 2-16:1, 3-16:0, 4-18:1) [mitochondrial membrane] → 1.40796 cardiolipin backbone [mitochondrial membrane] + 0.256429 C16:0 chain [cytoplasm] + 0.254413 C16:1 chain [cytoplasm] + 0.284483 C18:0 chain [cytoplasm] + 0.282467 C18:1 chain [cytoplasm]
   Note: NOTES: pseudo-reaction part of the SLIMEr formalism (PR #112); units in mg/gDWh

1541. cardiolipin (1-18:0, 2-16:1, 3-16:1, 4-18:1) [mitochondrial membrane] SLIME rxn
   cardiolipin (1-18:0, 2-16:1, 3-16:1, 4-18:1) [mitochondrial membrane] → 1.40393 cardiolipin backbone [mitochondrial membrane] + 0.508826 C16:1 chain [cytoplasm] + 0.284483 C18:0 chain [cytoplasm] + 0.282467 C18:1 chain [cytoplasm]
   Note: NOTES: pseudo-reaction part of the SLIMEr formalism (PR #112); units in mg/gDWh

1542. cardiolipin (1-18:1, 2-16:1, 3-16:0, 4-16:1) [mitochondrial membrane] SLIME rxn
   cardiolipin (1-18:1, 2-16:1, 3-16:0, 4-16:1) [mitochondrial membrane] → 1.37789 cardiolipin backbone [mitochondrial membrane] + 0.256429 C16:0 chain [cytoplasm] + 0.508826 C16:1 chain [cytoplasm] + 0.282467 C18:1 chain [cytoplasm]
   Note: NOTES: pseudo-reaction part of the SLIMEr formalism (PR #112); units in mg/gDWh

1543. cardiolipin (1-18:1, 2-16:1, 3-16:1, 4-16:1) [mitochondrial membrane] SLIME rxn
   cardiolipin (1-18:1, 2-16:1, 3-16:1, 4-16:1) [mitochondrial membrane] → 1.37386 cardiolipin backbone [mitochondrial membrane] + 0.763239 C16:1 chain [cytoplasm] + 0.282467 C18:1 chain [cytoplasm]
   Note: NOTES: pseudo-reaction part of the SLIMEr formalism (PR #112); units in mg/gDWh

1544. cardiolipin (1-18:1, 2-16:1, 3-18:0, 4-16:1) [mitochondrial membrane] SLIME rxn
   cardiolipin (1-18:1, 2-16:1, 3-18:0, 4-16:1) [mitochondrial membrane] → 1.40594 cardiolipin backbone [mitochondrial membrane] + 0.508826 C16:1 chain [cytoplasm] + 0.284483 C18:0 chain [cytoplasm] + 0.282467 C18:1 chain [cytoplasm]
   Note: NOTES: pseudo-reaction part of the SLIMEr formalism (PR #112); units in mg/gDWh

1545. cardiolipin (1-18:1, 2-16:1, 3-18:1, 4-16:1) [mitochondrial membrane] SLIME rxn
   cardiolipin (1-18:1, 2-16:1, 3-18:1, 4-16:1) [mitochondrial membrane] → 1.40191 cardiolipin backbone [mitochondrial membrane] + 0.508826 C16:1 chain [cytoplasm] + 0.564934 C18:1 chain [cytoplasm]
   Note: NOTES: pseudo-reaction part of the SLIMEr formalism (PR #112); units in mg/gDWh

1546. cardiolipin (1-18:1, 2-16:1, 3-16:0, 4-18:1) [mitochondrial membrane] SLIME rxn
   cardiolipin (1-18:1, 2-16:1, 3-16:0, 4-18:1) [mitochondrial membrane] → 1.40594 cardiolipin backbone [mitochondrial membrane] + 0.256429 C16:0 chain [cytoplasm] + 0.254413 C16:1 chain [cytoplasm] + 0.564934 C18:1 chain [cytoplasm]
   Note: NOTES: pseudo-reaction part of the SLIMEr formalism (PR #112); units in mg/gDWh

1547. cardiolipin (1-18:1, 2-16:1, 3-16:1, 4-18:1) [mitochondrial membrane] SLIME rxn
   cardiolipin (1-18:1, 2-16:1, 3-16:1, 4-18:1) [mitochondrial membrane] → 1.40191 cardiolipin backbone [mitochondrial membrane] + 0.508826 C16:1 chain [cytoplasm] + 0.564934 C18:1 chain [cytoplasm]
   Note: NOTES: pseudo-reaction part of the SLIMEr formalism (PR #112); units in mg/gDWh

1548. cardiolipin (1-16:0, 2-18:1, 3-16:0, 4-16:1) [mitochondrial membrane] SLIME rxn
   cardiolipin (1-16:0, 2-18:1, 3-16:0, 4-16:1) [mitochondrial membrane] → 1.37991 cardiolipin backbone [mitochondrial membrane] + 0.512858 C16:0 chain [cytoplasm] + 0.254413 C16:1 chain [cytoplasm] + 0.282467 C18:1 chain [cytoplasm]
   Note: NOTES: pseudo-reaction part of the SLIMEr formalism (PR #112); units in mg/gDWh

1549. cardiolipin (1-16:0, 2-18:1, 3-16:1, 4-16:1) [mitochondrial membrane] SLIME rxn
   cardiolipin (1-16:0, 2-18:1, 3-16:1, 4-16:1) [mitochondrial membrane] → 1.37587 cardiolipin backbone [mitochondrial membrane] + 0.256429 C16:0 chain [cytoplasm] + 0.508826 C16:1 chain [cytoplasm] + 0.282467 C18:1 chain [cytoplasm]
   Note: NOTES: pseudo-reaction part of the SLIMEr formalism (PR #112); units in mg/gDWh

1550. cardiolipin (1-16:0, 2-18:1, 3-18:0, 4-16:1) [mitochondrial membrane] SLIME rxn
   cardiolipin (1-16:0, 2-18:1, 3-18:0, 4-16:1) [mitochondrial membrane] → 1.40796 cardiolipin backbone [mitochondrial membrane] + 0.256429 C16:0 chain [cytoplasm] + 0.254413 C16:1 chain [cytoplasm] + 0.284483 C18:0 chain [cytoplasm] + 0.282467 C18:1 chain [cytoplasm]
   Note: NOTES: pseudo-reaction part of the SLIMEr formalism (PR #112); units in mg/gDWh